Selenocysteinyl-tRNA(Sec) biosynthesis in Mesorhizobium tamadayense

Class: Aminoacyl-tRNA biosynthesis. Proteins placed by automatic annotation (unreviewed entries).

Sub-pathway: L-seryl-tRNA(Sec) from L-serine and tRNA(Sec)
Step 1 of 1: serine--tRNA ligase (EC 6.1.1.11). Genes: serS (EH240_12900, A0A3P3FW97)
  tRNA(Sec) + L-serine + ATP = L-seryl-tRNA(Sec) + AMP + diphosphate + H(+) [RHEA:42580]
  tRNA(Ser) + L-serine + ATP = L-seryl-tRNA(Ser) + AMP + diphosphate + H(+) [RHEA:12292]

Sub-pathway: selenocysteinyl-tRNA(Sec) from L-seryl-tRNA(Sec) (bacterial route)
Step 1 of 1: L-seryl-tRNA(Sec) selenium transferase (EC 2.9.1.1). Genes: selA (EH240_33100, A0A3P3EWM2)
  L-seryl-tRNA(Sec) + selenophosphate + H(+) = L-selenocysteinyl-tRNA(Sec) + phosphate [RHEA:22728]
